L-lysine biosynthesis via DAP pathway in Zeimonas arvi

Class: Amino-acid biosynthesis. Proteins placed by automatic annotation (unreviewed entries).

Sub-pathway: (S)-tetrahydrodipicolinate from L-aspartate
Step 1 of 4: aspartate kinase (EC 2.7.2.4). Genes: FHP08_04625 (A0A5C8P0Z6)
  L-aspartate + ATP = 4-phospho-L-aspartate + ADP [RHEA:23776]
Step 2 of 4: aspartate-semialdehyde dehydrogenase (EC 1.2.1.11). Genes: asd (FHP08_17350, A0A5C8NNX4)
  L-aspartate 4-semialdehyde + phosphate + NADP(+) = 4-phospho-L-aspartate + NADPH + H(+) [RHEA:24284]
Step 3 of 4: 4-hydroxy-tetrahydrodipicolinate synthase (EC 4.3.3.7). Genes: dapA (FHP08_17615, A0A5C8NN03)
  L-aspartate 4-semialdehyde + pyruvate = (2S,4S)-4-hydroxy-2,3,4,5-tetrahydrodipicolinate + H2O + H(+) [RHEA:34171]
Step 4 of 4: 4-hydroxy-tetrahydrodipicolinate reductase (EC 1.17.1.8). Genes: dapB (FHP08_08835, A0A5C8NYG6)
  (S)-2,3,4,5-tetrahydrodipicolinate + NAD(+) + H2O = (2S,4S)-4-hydroxy-2,3,4,5-tetrahydrodipicolinate + NADH + H(+) [RHEA:35323]
  (S)-2,3,4,5-tetrahydrodipicolinate + NADP(+) + H2O = (2S,4S)-4-hydroxy-2,3,4,5-tetrahydrodipicolinate + NADPH + H(+) [RHEA:35331]

Sub-pathway: LL-2,6-diaminopimelate from (S)-tetrahydrodipicolinate (succinylase route)
Step 1 of 3: 2,3,4,5-tetrahydropyridine-2,6-dicarboxylate N-succinyltransferase (EC 2.3.1.117). Genes: dapD (FHP08_06020, A0A5C8P1C9)
  (S)-2,3,4,5-tetrahydrodipicolinate + succinyl-CoA + H2O = (S)-2-succinylamino-6-oxoheptanedioate + CoA [RHEA:17325]
Step 3 of 3: succinyl-diaminopimelate desuccinylase (EC 3.5.1.18). Genes: dapE (FHP08_06035, A0A5C8P0P0)
  N-succinyl-(2S,6S)-2,6-diaminopimelate + H2O = (2S,6S)-2,6-diaminopimelate + succinate [RHEA:22608]

Sub-pathway: DL-2,6-diaminopimelate from LL-2,6-diaminopimelate
Step 1 of 1: diaminopimelate epimerase (EC 5.1.1.7). Genes: dapF (FHP08_11325, A0A5C8NWJ8)
  (2S,6S)-2,6-diaminopimelate = meso-2,6-diaminopimelate [RHEA:15393]

Sub-pathway: L-lysine from DL-2,6-diaminopimelate
Step 1 of 1: diaminopimelate decarboxylase (EC 4.1.1.20). Genes: lysA (FHP08_15255, A0A5C8NRF6)
  meso-2,6-diaminopimelate + H(+) = L-lysine + CO2 [RHEA:15101]
